Arginine and proline metabolism - Methylocaldum szegediense
KEGG pathway msze00330
Organism: Methylocaldum szegediense (Prokaryotes > Bacteria > other Gammaproteobacteria > Methylocaldum)
Projected from a reference pathway through KEGG orthologs, so not all of it need apply to this organism.
Class: Metabolism > Amino acid metabolism

[Proline biosynthesis, glutamate => proline (module M00015, complete in this genome)]
1. L-Glutamate => L-Glutamyl 5-phosphate. ATP + L-Glutamate <=> ADP + L-Glutamyl 5-phosphate (R00239, EC 2.7.2.11). Catalysed by glutamate 5-kinase: proB (MSZNOR_2927).
2. L-Glutamyl 5-phosphate => L-Glutamate 5-semialdehyde. L-Glutamate 5-semialdehyde + Orthophosphate + NADP+ <=> L-Glutamyl 5-phosphate + NADPH + H+ (R03313, EC 1.2.1.41). Catalysed by glutamate-5-semialdehyde dehydrogenase: proA (MSZNOR_4001).
3. L-Glutamate 5-semialdehyde <=> (S)-1-Pyrroline-5-carboxylate. L-Glutamate 5-semialdehyde <=> (S)-1-Pyrroline-5-carboxylate + H2O (R03314). Non-enzymatic.
4. (S)-1-Pyrroline-5-carboxylate <=> L-Proline. L-Proline + NADP+ <=> (S)-1-Pyrroline-5-carboxylate + NADPH + H+ (R01251, EC 1.5.1.2). Catalysed by pyrroline-5-carboxylate reductase: proC (MSZNOR_4598).

[Proline degradation, proline => glutamate (module M00970, complete in this genome)]
1. L-Proline => (S)-1-Pyrroline-5-carboxylate. L-Proline + Quinone <=> (S)-1-Pyrroline-5-carboxylate + Hydroquinone (R01253, EC 1.5.5.2). Catalysed by RHH-type transcriptional regulator, proline utilization regulon repressor / proline dehydrogenase / delta 1-pyrroline-5-carboxylate dehydrogenase: MSZNOR_5001.
2. (S)-1-Pyrroline-5-carboxylate <=> L-Glutamate 5-semialdehyde. L-Glutamate 5-semialdehyde <=> (S)-1-Pyrroline-5-carboxylate + H2O (R03314). Non-enzymatic.
3. L-Glutamate 5-semialdehyde => L-Glutamate. L-Glutamate 5-semialdehyde + NADP+ + H2O <=> L-Glutamate + NADPH + H+ (R13148, EC 1.2.1.88). Catalysed by RHH-type transcriptional regulator, proline utilization regulon repressor / proline dehydrogenase / delta 1-pyrroline-5-carboxylate dehydrogenase: MSZNOR_5001.

[Proline metabolism (module M00972, partly present)]
1. L-Ornithine <=> L-Glutamate 5-semialdehyde. L-Ornithine + 2-Oxoglutarate <=> L-Glutamate 5-semialdehyde + L-Glutamate (R00667, EC 2.6.1.13). Catalysed by ornithine--oxo-acid transaminase: MSZNOR_4071, MSZNOR_5003.
2. L-Glutamate 5-semialdehyde <=> (S)-1-Pyrroline-5-carboxylate. L-Glutamate 5-semialdehyde <=> (S)-1-Pyrroline-5-carboxylate + H2O (R03314). Non-enzymatic.
3. (S)-1-Pyrroline-5-carboxylate <=> L-Proline. L-Proline + NAD+ <=> (S)-1-Pyrroline-5-carboxylate + NADH + H+ (R01248, EC 1.5.1.2). Catalysed by pyrroline-5-carboxylate reductase: proC. Alternatively: Reaction R01251 (proC), as in step 4 of module M00015.
4. L-Proline => (S)-1-Pyrroline-5-carboxylate. Reaction R01253 (MSZNOR_5001), as in step 1 of module M00970.

[Polyamine biosynthesis, arginine => agmatine => putrescine => spermidine (module M00133, partly present)]
1. L-Arginine => Agmatine. L-Arginine <=> Agmatine + CO2 (R00566, EC 4.1.1.19). Catalysed by arginine decarboxylase: speA (MSZNOR_2098).
2. Agmatine => Putrescine. Reaction R01157. No gene is listed for this step.
3. New starting compound: S-Adenosyl-L-methionine => S-Adenosylmethioninamine. S-Adenosyl-L-methionine + H+ <=> S-Adenosylmethioninamine + CO2 (R00178, EC 4.1.1.50). Catalysed by S-adenosylmethionine decarboxylase: speD (MSZNOR_2546).
4. S-Adenosylmethioninamine + Putrescine => Spermidine. S-Adenosylmethioninamine + Putrescine <=> 5'-Methylthioadenosine + Spermidine (R01920, EC 2.5.1.16). Catalysed by spermidine synthase: speE (MSZNOR_2097), MSZNOR_3440.

[Further reactions]
* N4-Acetylaminobutanal => 4-Acetamidobutanoate. N4-Acetylaminobutanal + NAD+ + H2O <=> 4-Acetamidobutanoate + NADH + H+ (R05050, EC 1.2.1.3). Catalysed by aldehyde dehydrogenase (NAD+): MSZNOR_0893.
* N-Carbamoylputrescine => Putrescine. N-Carbamoylputrescine + H2O <=> Putrescine + CO2 + Ammonia (R01152, EC 3.5.1.53). Catalysed by N-carbamoylputrescine amidase: MSZNOR_5022.
* 4-Aminobutyraldehyde => 4-Aminobutanoate. 4-Aminobutyraldehyde + NADP+ + H2O <=> 4-Aminobutanoate + NADPH + H+ (R01986, EC 1.2.1.3). Catalysed by aldehyde dehydrogenase (NAD+): MSZNOR_0893.
* 4-Aminobutyraldehyde => 4-Aminobutanoate. 4-Aminobutyraldehyde + NAD+ + H2O <=> 4-Aminobutanoate + NADH + H+ (R02549, EC 1.2.1.3). Catalysed by aldehyde dehydrogenase (NAD+): MSZNOR_0893.
* Carboxyspermidine => Spermidine. Carboxyspermidine <=> Spermidine + CO2 (R09081, EC 4.1.1.96). Catalysed by carboxynorspermidine decarboxylase: MSZNOR_2815.
* L-Glutamate 5-semialdehyde => L-Glutamate. L-Glutamate 5-semialdehyde + NAD+ + H2O <=> L-Glutamate + NADH + H+ (R00245, EC 1.2.1.88). Catalysed by RHH-type transcriptional regulator, proline utilization regulon repressor / proline dehydrogenase / delta 1-pyrroline-5-carboxylate dehydrogenase: MSZNOR_5001.
* (S)-1-Pyrroline-5-carboxylate => L-Glutamate. (S)-1-Pyrroline-5-carboxylate + NAD+ + 2 H2O <=> L-Glutamate + NADH + H+ (R00707, EC 1.2.1.88). Catalysed by RHH-type transcriptional regulator, proline utilization regulon repressor / proline dehydrogenase / delta 1-pyrroline-5-carboxylate dehydrogenase: MSZNOR_5001.
* L-1-Pyrroline-3-hydroxy-5-carboxylate => Hydroxyproline. Hydroxyproline + NAD+ <=> L-1-Pyrroline-3-hydroxy-5-carboxylate + NADH + H+ (R03291, EC 1.5.1.2). Catalysed by pyrroline-5-carboxylate reductase: proC.
* L-1-Pyrroline-3-hydroxy-5-carboxylate => Hydroxyproline. Hydroxyproline + NADP+ <=> L-1-Pyrroline-3-hydroxy-5-carboxylate + NADPH + H+ (R03293, EC 1.5.1.2). Catalysed by pyrroline-5-carboxylate reductase: proC.
* L-4-Hydroxyglutamate semialdehyde => L-erythro-4-Hydroxyglutamate. L-erythro-4-Hydroxyglutamate + NADH + H+ <=> L-4-Hydroxyglutamate semialdehyde + NAD+ + H2O (R05051, EC 1.2.1.88). Catalysed by RHH-type transcriptional regulator, proline utilization regulon repressor / proline dehydrogenase / delta 1-pyrroline-5-carboxylate dehydrogenase: MSZNOR_5001.
* L-erythro-4-Hydroxyglutamate => (4R)-4-Hydroxy-2-oxoglutarate. L-erythro-4-Hydroxyglutamate + 2-Oxoglutarate <=> (4R)-4-Hydroxy-2-oxoglutarate + L-Glutamate (R05052, EC 2.6.1.1). Catalysed by aspartate aminotransferase: aatA (MSZNOR_3515).
* L-erythro-4-Hydroxyglutamate => (4R)-4-Hydroxy-2-oxoglutarate. D-Aspartate + (4R)-4-Hydroxy-2-oxoglutarate <=> Oxaloacetate + L-erythro-4-Hydroxyglutamate (R05053, EC 2.6.1.21). Catalysed by D-alanine transaminase: dat (MSZNOR_2810).
* L-1-Pyrroline-3-hydroxy-5-carboxylate => L-erythro-4-Hydroxyglutamate. L-1-Pyrroline-3-hydroxy-5-carboxylate + NAD+ + 2 H2O <=> L-erythro-4-Hydroxyglutamate + NADH + H+ (R04444, EC 1.2.1.88). Catalysed by RHH-type transcriptional regulator, proline utilization regulon repressor / proline dehydrogenase / delta 1-pyrroline-5-carboxylate dehydrogenase: MSZNOR_5001.
* L-1-Pyrroline-3-hydroxy-5-carboxylate => L-erythro-4-Hydroxyglutamate. L-1-Pyrroline-3-hydroxy-5-carboxylate + NADP+ + 2 H2O <=> L-erythro-4-Hydroxyglutamate + NADPH + H+ (R04445, EC 1.2.1.88). Catalysed by RHH-type transcriptional regulator, proline utilization regulon repressor / proline dehydrogenase / delta 1-pyrroline-5-carboxylate dehydrogenase: MSZNOR_5001.
* Peptide => L-Proline. Peptide + H2O <=> L-Proline + Peptide (R00135, EC 3.4.11.5). Catalysed by proline iminopeptidase: pip (MSZNOR_4949).
* Carboxynorspermidine => Norspermidine. Carboxynorspermidine <=> Norspermidine + CO2 (R09082, EC 4.1.1.96). Catalysed by carboxynorspermidine decarboxylase: MSZNOR_2815.

[Modules complete in this genome]
* Proline biosynthesis, glutamate => proline (M00015)
* Proline degradation, proline => glutamate (M00970)
